# Cytoskeleton organisation > microtubular network > Kinesin microtubule-based motor protein activities

Organism: Oryza sativa ssp. japonica
Source: MapMan bin assignment (PLAZA 5.0)

Cytoskeleton organisation > microtubular network > Kinesin microtubule-based motor protein activities > motor protein (Kinesin-1) (1):
- LOC4344521 (kinesin-like protein KIN-1)

Cytoskeleton organisation > microtubular network > Kinesin microtubule-based motor protein activities > motor protein (Kinesin-12) (4):
LOC9270703, PAKRP1, LOC4352674, LOC4333349

Cytoskeleton organisation > microtubular network > Kinesin microtubule-based motor protein activities > motor protein (Kinesin-13) (1):
- LOC4337845 (kinesin-like protein KIN-13A)

Cytoskeleton organisation > microtubular network > Kinesin microtubule-based motor protein activities > motor protein (Kinesin-14) (14):
- KIN14H (kinesin-like protein KIN-14H)
- KIN14I (kinesin-like protein KIN-14I)
- LOC107276454 (kinesin-like protein KIN-14F)
- LOC107278650 (pseudo histidine-containing phosphotransfer protein 5-like)
- LOC4326167 (kinesin-like protein KIN-14C)
- LOC4327702 (kinesin-like protein KIN-14A)
- LOC4328800 (kinesin-like protein KIN-14D)
- LOC4331382 (kinesin-like protein KIN-14E)
- LOC4332578 (kinesin-like protein KIN-14F)
- LOC4338710 (kinesin-like protein KIN-14J)
- LOC4342193 (kinesin-like protein KIN-14N)
- LOC4351096 (kinesin-like protein KIN-14P)
- LOC4352456 (kinesin-like protein KIN-14Q)
- LOC4352796 (kinesin-like protein KIN-14R)

Cytoskeleton organisation > microtubular network > Kinesin microtubule-based motor protein activities > motor protein (Kinesin-U) (2):
- LOC4331654 (kinesin-like protein KIN-UA)
- LOC9270139 (kinesin-like protein KIN-UB)

Cytoskeleton organisation > microtubular network > Kinesin microtubule-based motor protein activities > motor protein (Kinesin-4) (2):
KIN4A, Os02g0742900

Cytoskeleton organisation > microtubular network > Kinesin microtubule-based motor protein activities > motor protein (Kinesin-5) (2):
- LOC9268593 (kinesin-like protein KIN-5A)
- LOC9271005 (kinesin-like protein KIN-5C)

Cytoskeleton organisation > microtubular network > Kinesin microtubule-based motor protein activities > motor protein (Kinesin-6) (1):
LOC4327984

Cytoskeleton organisation > microtubular network > Kinesin microtubule-based motor protein activities > motor protein (Kinesin-7) (10):
LOC9271714, LOC4323990, LOC4330897, KIN7J, LOC4336528, LOC4330136, LOC4346235, LOC4349100, Os06g0206700, LOC4330142

Cytoskeleton organisation > microtubular network > Kinesin microtubule-based motor protein activities > motor protein (Kinesin-8) (2):
- LOC4324211 (kinesin-like protein KIN-8A)
- LOC4334272 (kinesin-like protein KIN-8B)

Cytoskeleton organisation > microtubular network > Kinesin microtubule-based motor protein activities > motor protein (Kinesin-10) (3):
LOC4335606, LOC4331094, LOC4339007

Identifier: 20.1.3
Parent bin: Cytoskeleton organisation > microtubular network
Child terms with annotated genes: Cytoskeleton organisation > microtubular network > Kinesin microtubule-based motor protein activities > motor protein (Kinesin-1) (1); Cytoskeleton organisation > microtubular network > Kinesin microtubule-based motor protein activities > motor protein (Kinesin-12) (4); Cytoskeleton organisation > microtubular network > Kinesin microtubule-based motor protein activities > motor protein (Kinesin-13) (1); Cytoskeleton organisation > microtubular network > Kinesin microtubule-based motor protein activities > motor protein (Kinesin-14) (14); Cytoskeleton organisation > microtubular network > Kinesin microtubule-based motor protein activities > motor protein (Kinesin-U) (2); Cytoskeleton organisation > microtubular network > Kinesin microtubule-based motor protein activities > motor protein (Kinesin-4) (2); Cytoskeleton organisation > microtubular network > Kinesin microtubule-based motor protein activities > motor protein (Kinesin-5) (2); Cytoskeleton organisation > microtubular network > Kinesin microtubule-based motor protein activities > motor protein (Kinesin-6) (1); Cytoskeleton organisation > microtubular network > Kinesin microtubule-based motor protein activities > motor protein (Kinesin-7) (10); Cytoskeleton organisation > microtubular network > Kinesin microtubule-based motor protein activities > motor protein (Kinesin-8) (2); Cytoskeleton organisation > microtubular network > Kinesin microtubule-based motor protein activities > motor protein (Kinesin-10) (3)
